NAD Metabolism in Wenzhouxiangella marina KCTC 42284
Subsystem of EMBL GEMs Wenzhouxiangella marina KCTC 42284, a genome-scale metabolic model of Wenzhouxiangella marina KCTC 42284. It holds 5 reactions and 4 genes.
The model file names no subsystems; reactions are grouped by the subsystem or pathway that their identifiers have in BiGG, VMH, KEGG or MetaCyc, so a group may be only a fragment of its pathway.

reaction | equation | compartment | EC | gene rule | PMID
Nicotinate-mononucleotide adenylyltransferase | ATP + Deamino-NAD+ + L-Glutamine + H2O → AMP + L-Glutamate + H+ + NAD+ + Diphosphate | cytosol | 6.3.5.1 | WP_049725401.1 or WP_049725904.1 | -
Nicotinamide ribonucleotide phosphohydrolase | H2O + NMN → Phosphate + N Ribosylnicotinamide C11H15N2O5 | cytosol | 3.1.3.5 | WP_049725366.1 or WP_049725906.1 | -
Purine nucleoside phosphorylase | Phosphate + N Ribosylnicotinamide C11H15N2O5 ⇌ H+ + Nicotinamide + Alpha-D-Ribose 1-phosphate | cytosol | 2.4.2.1 | - | -
Nucleotide phosphatase | H+ + Nicotinate + Alpha-D-Ribose 1-phosphate → Phosphate + Nicotinate D-ribonucleoside | cytosol | 2.4.2.1 | - | -
Nicotinate D-ribonucleotide synthase (ATP) | ATP + Nicotinate D-ribonucleoside → ADP + H+ + Nicotinate D-ribonucleotide | cytosol | 2.7.1.173 | WP_049725366.1 or WP_049725906.1 | -